# Protein translocation > nucleus > nuclear pore complex (NPC) > inner ring

Organism: Lotus japonicus
Source: MapMan bin assignment (MapMan store resource 543)

Protein translocation > nucleus > nuclear pore complex (NPC) > inner ring > scaffold nucleoporin (NUP205) (1):
- lotjagi3g1v0381700

Protein translocation > nucleus > nuclear pore complex (NPC) > inner ring > scaffold nucleoporin (NUP188) (1):
- lotjagi3g1v0531200

Protein translocation > nucleus > nuclear pore complex (NPC) > inner ring > scaffold nucleoporin (NUP155) (2):
- lotjagi1g1v0420500_lc
- lotjagi4g1v0457000

Protein translocation > nucleus > nuclear pore complex (NPC) > inner ring > scaffold nucleoporin (CPR5) (1):
- lotjagi1g1v0310400

Identifier: 23.5.1.2
Parent bin: Protein translocation > nucleus > nuclear pore complex (NPC)
Child terms with annotated genes: Protein translocation > nucleus > nuclear pore complex (NPC) > inner ring > scaffold nucleoporin (NUP205) (1); Protein translocation > nucleus > nuclear pore complex (NPC) > inner ring > scaffold nucleoporin (NUP188) (1); Protein translocation > nucleus > nuclear pore complex (NPC) > inner ring > scaffold nucleoporin (NUP155) (2); Protein translocation > nucleus > nuclear pore complex (NPC) > inner ring > scaffold nucleoporin (CPR5) (1)
